Organism: Schizosaccharomyces cryophilus OY26. Proteins placed by automatic annotation (unreviewed entries).

Sub-pathway: AMP from IMP
Step 1 of 2: adenylosuccinate synthase (EC 6.3.4.4). Genes: SPOG_01166 (S9VR48)
  IMP + L-aspartate + GTP = N(6)-(1,2-dicarboxyethyl)-AMP + GDP + phosphate + 2 H(+) [RHEA:15753]
Step 2 of 2: adenylosuccinate lyase (EC 4.3.2.2). Genes: SPOG_01139 (S9X9I1)
  N(6)-(1,2-dicarboxyethyl)-AMP = fumarate + AMP [RHEA:16853]
  (2S)-2-[5-amino-1-(5-phospho-beta-D-ribosyl)imidazole-4-carboxamido]succinate = 5-amino-1-(5-phospho-beta-D-ribosyl)imidazole-4-carboxamide + fumarate [RHEA:23920]

Pathway: AMP biosynthesis via de novo pathway (purine metabolism) in Schizosaccharomyces cryophilus OY26.
